L-histidine degradation into L-glutamate in Lynx canadensis

Class: Amino-acid degradation. Proteins placed by automatic annotation (unreviewed entries).

Sub-pathway: N-formimidoyl-L-glutamate from L-histidine
Step 1 of 3: histidine ammonia-lyase (EC 4.3.1.3). Genes: HAL (A0A667FV08)
  L-histidine = trans-urocanate + NH4(+) [RHEA:21232]
Step 2 of 3: urocanate hydratase (EC 4.2.1.49). Genes: UROC1 (A0A667FR41)
  4-imidazolone-5-propanoate = trans-urocanate + H2O [RHEA:13101]
Step 3 of 3: imidazolonepropionase (EC 3.5.2.7). Genes: AMDHD1 (A0A667H4L9)
  4-imidazolone-5-propanoate + H2O = N-formimidoyl-L-glutamate [RHEA:23660]
